MapMan bin: Cell wall organisation > cell wall proteins
Species: Fragaria vesca
Database: MapMan bin assignment (PLAZA 5.0)
Identifier: 21.4
Parent bin: Cell wall organisation
Child terms with annotated genes: Cell wall organisation > cell wall proteins > hydroxyproline-rich glycoprotein activities (55); Cell wall organisation > cell wall proteins > expansin activities (32)

Cell wall organisation > cell wall proteins > hydroxyproline-rich glycoprotein activities (55):
FvH4_4g16110, FvH4_2g30720, FvH4_6g20740, FvH4_6g15790, FvH4_2g40081, FvH4_3g44850, FvH4_4g17060, FvH4_5g03830, FvH4_4g00870, FvH4_5g37990, FvH4_2g07100, FvH4_6g15700, FvH4_3g29120, FvH4_3g32420, FvH4_1g20060, FvH4_2g04660, FvH4_2g30760, FvH4_5g12310, FvH4_7g12120, FvH4_2g32760, FvH4_5g15890, FvH4_5g30920, FvH4_3g27100, FvH4_6g41530, FvH4_6g52410,
FvH4_6g43900, FvH4_4g35520, FvH4_2g26050, FvH4_6g26510, FvH4_6g53540, FvH4_2g08270, FvH4_1g03420, FvH4_4g20920, FvH4_2g23220, FvH4_2g23211, FvH4_3g06800, FvH4_2g28760, FvH4_3g26750, FvH4_7g30880, FvH4_3g36000, FvH4_7g00060, FvH4_7g12190, FvH4_4g32150, FvH4_5g25240, FvH4_2g24771, FvH4_3g32680, FvH4_2g30730, FvH4_2g26070, FvH4_1g05180, FvH4_6g40590,
FvH4_4g00070, FvH4_6g20860, FvH4_3g04990, FvH4_6g28020, FvH4_2g30240

Cell wall organisation > cell wall proteins > expansin activities (32):
- FvH4_1g26140
- FvH4_6g47030
- FvH4_7g22700
- FvH4_1g27740
- FvH4_6g16911
- FvH4_5g17040
- FvH4_3g40360
- FvH4_6g26120
- FvH4_2g17030
- FvH4_6g10010
- FvH4_3g34000
- FvH4_5g20290
- FvH4_6g13610
- FvH4_5g21120
- FvH4_4g31140
- FvH4_6g16920
- FvH4_6g47033
- FvH4_6g47031
- FvH4_6g47930
- FvH4_6g47032
- FvH4_7g25860
- FvH4_2g38040
- FvH4_1g27660
- FvH4_3g45970
- FvH4_6g33460
- FvH4_3g36410
- FvH4_3g20110
- FvH4_5g14760
- FvH4_2g16110
- FvH4_6g16910
- FvH4_3g13760
- FvH4_6g48210
